phaeogem Ectocarpus subulatus: diphthamide biosynthesis I (archaea)
Organism: Ectocarpus subulatus
3 reactions and 21 genes.

reaction | equation | compartment | EC | gene rule | PMID
RXN-11371 | S-adenosyl-L-methionine + an L-histidine-[translation elongation factor 2] => a 2-[(3S)-3-amino-3-carboxypropyl]-L-histidine-[translation elongation factor 2] + S-methyl-5'-thioadenosine + H+ | cytosol | - | (EsuBft1282_2) or (EsuBft316_9) or (EsuBft128_8) or (EsuBft662_5) or (EsuBft97_14) or (EsuBft36_2 and EsuBft2390_3 and EsuBft5123_2 and EsuBft678_6 and EsuBft2647_5 and EsuBft4445_2 and EsuBft4118_3) | -
RXN-14326 | 3 S-adenosyl-L-methionine + a 2-[(3S)-3-amino-3-carboxypropyl]-L-histidine-[translation elongation factor 2] => a diphthine-[translation elongation factor 2] + 3 S-adenosyl-L-homocysteine + 3 H+ | cytosol | - | (EsuBft249_20) or (EsuBft249_16) or (EsuBft249_18) or (EsuBft249_23) or (EsuBft249_17) or (EsuBft249_22) or (EsuBft249_19) or (EsuBft249_21) | -
DIPHTINE--AMMONIA-LIGASE-RXN: diphthamide synthase | a diphthine-[translation elongation factor 2] + ammonium + ATP => H+ + a diphthamide-[translation elongation factor 2] + AMP + diphosphate | cytosol | - | EsuBft306_6 | -

Genes: EsuBft306_6, EsuBft1282_2, EsuBft316_9, EsuBft128_8, EsuBft662_5, EsuBft97_14, EsuBft36_2, EsuBft2390_3, EsuBft5123_2, EsuBft678_6, EsuBft2647_5, EsuBft4445_2, EsuBft4118_3, EsuBft249_20, EsuBft249_16, EsuBft249_18, EsuBft249_23, EsuBft249_17, EsuBft249_22, EsuBft249_19, EsuBft249_21